MapMan bin: Cytoskeleton organisation > actin and tubulin folding > CCT chaperonin folding complex > subunit epsilon (CCT5)
Species: Chlamydomonas reinhardtii
Database: MapMan bin assignment (PLAZA 5.0)
Identifier: 20.3.1.5
Parent bin: Cytoskeleton organisation > actin and tubulin folding > CCT chaperonin folding complex

Genes assigned to this bin (1):
- CHLRE_03g156750v5 (uncharacterized protein)
